Protein homeostasis > proteolysis > cysteine-type peptidase activities > C97-class peptidase (PPPDE)
Saccharum spontaneum, MapMan bin assignment (PLAZA 5.0)

Identifier: 19.4.1.7
Parent bin: Protein homeostasis > proteolysis > cysteine-type peptidase activities

Genes assigned to this bin (37):
Sspon.01G0000100-1A, Sspon.01G0000100-1P, Sspon.01G0000100-2D, Sspon.01G0005420-1A, Sspon.01G0005420-2B, Sspon.01G0005420-3D, Sspon.01G0013150-1A, Sspon.01G0013150-2B, Sspon.01G0013150-3D, Sspon.01G0019210-1A, Sspon.01G0019210-2B, Sspon.01G0019210-3D, Sspon.01G0040940-1B, Sspon.01G0040940-1P, Sspon.01G0040940-2C, Sspon.01G0040940-3D, Sspon.04G0007030-1A, Sspon.04G0007030-2B, Sspon.04G0007030-3C, Sspon.04G0007030-4D, Sspon.04G0030820-1C, Sspon.04G0030820-1P, Sspon.05G0005900-1A, Sspon.05G0005900-2B, Sspon.05G0005900-3C,
Sspon.05G0005900-4D, Sspon.08G0007280-1A, Sspon.08G0007280-2B, Sspon.08G0007280-3C, Sspon.08G0007280-4D, Sspon.08G0013220-1A, Sspon.08G0013220-1P, Sspon.08G0013220-2B, Sspon.08G0013220-3C, Sspon.08G0013220-4D, Sspon.08G0022880-1B, Sspon.08G0022880-2C
